A KEGG organism pathway
Organism: Pullulanibacillus sp. KACC 23026 (Prokaryotes > Bacteria > Bacilli > Pullulanibacillus)
Derived from the reference map by orthology, which does not show that the pathway is active here.

[Reaction sequence 1 (genes listed for only part of it)]
1) Palmitoyl-CoA => trans-Hexadec-2-enoyl-CoA. Reaction R01279. No gene is listed for this step.
2) trans-Hexadec-2-enoyl-CoA <=> (S)-3-Hydroxyhexadecanoyl-CoA. (S)-3-Hydroxyhexadecanoyl-CoA <=> trans-Hexadec-2-enoyl-CoA + H2O (R04738, EC 4.2.1.17). Catalysed by enoyl-CoA hydratase: PU629_06110.
3) (S)-3-Hydroxyhexadecanoyl-CoA <=> 3-Oxopalmitoyl-CoA. (S)-3-Hydroxyhexadecanoyl-CoA + NAD+ <=> 3-Oxopalmitoyl-CoA + NADH + H+ (R04737, EC 1.1.1.35). Catalysed by 3-hydroxyacyl-CoA dehydrogenase: PU629_05135.
4) 3-Oxopalmitoyl-CoA <=> Tetradecanoyl-CoA + Acetyl-CoA. Tetradecanoyl-CoA + Acetyl-CoA <=> CoA + 3-Oxopalmitoyl-CoA (R03991, EC 2.3.1.16). Catalysed by acetyl-CoA acyltransferase: PU629_05140.
5) Tetradecanoyl-CoA => trans-Tetradec-2-enoyl-CoA. Reaction R03990. No gene is listed for this step.
6) trans-Tetradec-2-enoyl-CoA <=> (S)-3-Hydroxytetradecanoyl-CoA. (S)-3-Hydroxytetradecanoyl-CoA <=> trans-Tetradec-2-enoyl-CoA + H2O (R04740, EC 4.2.1.17). Catalysed by enoyl-CoA hydratase: PU629_06110.
7) (S)-3-Hydroxytetradecanoyl-CoA <=> 3-Oxotetradecanoyl-CoA. (S)-3-Hydroxytetradecanoyl-CoA + NAD+ <=> 3-Oxotetradecanoyl-CoA + NADH (R04739, EC 1.1.1.35). Catalysed by 3-hydroxyacyl-CoA dehydrogenase: PU629_05135.
8) 3-Oxotetradecanoyl-CoA <=> Lauroyl-CoA + Acetyl-CoA. Lauroyl-CoA + Acetyl-CoA <=> CoA + 3-Oxotetradecanoyl-CoA (R03858, EC 2.3.1.16). Catalysed by acetyl-CoA acyltransferase: PU629_05140.
9) Lauroyl-CoA => 2-trans-Dodecenoyl-CoA. Reaction R03857. No gene is listed for this step.
10) 2-trans-Dodecenoyl-CoA <=> (S)-3-Hydroxydodecanoyl-CoA. (S)-3-Hydroxydodecanoyl-CoA <=> 2-trans-Dodecenoyl-CoA + H2O (R04170, EC 4.2.1.17). Catalysed by enoyl-CoA hydratase: PU629_06110.
11) (S)-3-Hydroxydodecanoyl-CoA <=> 3-Oxododecanoyl-CoA. (S)-3-Hydroxydodecanoyl-CoA + NAD+ <=> 3-Oxododecanoyl-CoA + NADH + H+ (R04741, EC 1.1.1.35). Catalysed by 3-hydroxyacyl-CoA dehydrogenase: PU629_05135.
12) 3-Oxododecanoyl-CoA <=> Decanoyl-CoA + Acetyl-CoA. Decanoyl-CoA + Acetyl-CoA <=> CoA + 3-Oxododecanoyl-CoA (R04742, EC 2.3.1.16). Catalysed by acetyl-CoA acyltransferase: PU629_05140.
13) Decanoyl-CoA => trans-Dec-2-enoyl-CoA. Reaction R04754. No gene is listed for this step.
14) trans-Dec-2-enoyl-CoA <=> (S)-Hydroxydecanoyl-CoA. (S)-Hydroxydecanoyl-CoA <=> trans-Dec-2-enoyl-CoA + H2O (R04744, EC 4.2.1.17). Catalysed by enoyl-CoA hydratase: PU629_06110.
15) (S)-Hydroxydecanoyl-CoA <=> 3-Oxodecanoyl-CoA. (S)-Hydroxydecanoyl-CoA + NAD+ <=> 3-Oxodecanoyl-CoA + NADH + H+ (R04743, EC 1.1.1.35). Catalysed by 3-hydroxyacyl-CoA dehydrogenase: PU629_05135.
16) 3-Oxodecanoyl-CoA <=> Octanoyl-CoA + Acetyl-CoA. Octanoyl-CoA + Acetyl-CoA <=> CoA + 3-Oxodecanoyl-CoA (R03778, EC 2.3.1.16). Catalysed by acetyl-CoA acyltransferase: PU629_05140.
17) Octanoyl-CoA => trans-Oct-2-enoyl-CoA. Reaction R03777. No gene is listed for this step.
18) trans-Oct-2-enoyl-CoA <=> (S)-3-Hydroxyoctanoyl-CoA. (S)-3-Hydroxyoctanoyl-CoA <=> trans-Oct-2-enoyl-CoA + H2O (R04746, EC 4.2.1.17). Catalysed by enoyl-CoA hydratase: PU629_06110.
19) (S)-3-Hydroxyoctanoyl-CoA <=> 3-Oxooctanoyl-CoA. (S)-3-Hydroxyoctanoyl-CoA + NAD+ <=> 3-Oxooctanoyl-CoA + NADH + H+ (R04745, EC 1.1.1.35). Catalysed by 3-hydroxyacyl-CoA dehydrogenase: PU629_05135.
20) 3-Oxooctanoyl-CoA <=> Hexanoyl-CoA + Acetyl-CoA. Hexanoyl-CoA + Acetyl-CoA <=> CoA + 3-Oxooctanoyl-CoA (R04747, EC 2.3.1.16). Catalysed by acetyl-CoA acyltransferase: PU629_05140.
21) Hexanoyl-CoA => trans-Hex-2-enoyl-CoA. Hexanoyl-CoA + FAD <=> trans-Hex-2-enoyl-CoA + FADH2 (R04751, EC 1.3.8.1). Catalysed by butyryl-CoA dehydrogenase: PU629_01630.
22) trans-Hex-2-enoyl-CoA <=> (S)-Hydroxyhexanoyl-CoA. Reaction R04749. No gene is listed for this step.
23) (S)-Hydroxyhexanoyl-CoA <=> 3-Oxohexanoyl-CoA. (S)-Hydroxyhexanoyl-CoA + NAD+ <=> 3-Oxohexanoyl-CoA + NADH + H+ (R04748, EC 1.1.1.35). Catalysed by 3-hydroxyacyl-CoA dehydrogenase: PU629_05135.
24) 3-Oxohexanoyl-CoA <=> Butanoyl-CoA + Acetyl-CoA. Acetyl-CoA + Butanoyl-CoA <=> CoA + 3-Oxohexanoyl-CoA (R01177, EC 2.3.1.16, 2.3.1.9). Catalysed by acetyl-CoA C-acetyltransferase: PU629_01615, PU629_03375, PU629_08345; acetyl-CoA acyltransferase: PU629_05140.
25) Butanoyl-CoA => Crotonoyl-CoA. Butanoyl-CoA + FAD <=> FADH2 + Crotonoyl-CoA (R01175, EC 1.3.8.1). Catalysed by butyryl-CoA dehydrogenase: PU629_01630.
26) Crotonoyl-CoA <=> (S)-3-Hydroxybutanoyl-CoA. (S)-3-Hydroxybutanoyl-CoA <=> Crotonoyl-CoA + H2O (R03026, EC 4.2.1.17). Catalysed by enoyl-CoA hydratase: PU629_06110.
27) (S)-3-Hydroxybutanoyl-CoA <=> Acetoacetyl-CoA. (S)-3-Hydroxybutanoyl-CoA + NAD+ <=> Acetoacetyl-CoA + NADH + H+ (R01975, EC 1.1.1.35). Catalysed by 3-hydroxyacyl-CoA dehydrogenase: PU629_05135.
28) Acetoacetyl-CoA <=> Acetyl-CoA. 2 Acetyl-CoA <=> CoA + Acetoacetyl-CoA (R00238, EC 2.3.1.16, 2.3.1.9). Catalysed by acetyl-CoA C-acetyltransferase: PU629_01615, PU629_03375, PU629_08345; acetyl-CoA acyltransferase: PU629_05140.

[Further reactions]
* Hexadecanoic acid <=> Palmitoyl-CoA. ATP + Hexadecanoic acid + CoA <=> AMP + Palmitoyl-CoA + Diphosphate (R01280, EC 6.2.1.3). Catalysed by long-chain-fatty-acid---CoA ligase: PU629_06100, PU629_10080, PU629_18260.
* Acyl-carrier protein + Long-chain fatty acid <=> Long-chain acyl-[acyl-carrier protein]. ATP + Long-chain fatty acid + Acyl-carrier protein <=> AMP + Diphosphate + Long-chain acyl-[acyl-carrier protein] (R01406, EC 6.2.1.20). Catalysed by acyl-[acyl-carrier-protein]-phospholipid O-acyltransferase / long-chain-fatty-acid--[acyl-carrier-protein] ligase: PU629_10870.
* Primary alcohol <=> Aldehyde. Primary alcohol + NAD+ <=> Aldehyde + NADH + H+ (R00623, EC 1.1.1.1). Catalysed by alcohol dehydrogenase: PU629_03415; S-(hydroxymethyl)glutathione dehydrogenase / alcohol dehydrogenase: PU629_02500.
* Aldehyde <=> Fatty acid. Aldehyde + NAD+ + H2O <=> Fatty acid + NADH + H+ (R00631, EC 1.2.1.3). Catalysed by aldehyde dehydrogenase (NAD+): PU629_00945, PU629_01960.
* Fatty acid => alpha-Hydroxy fatty acid. [Reduced NADPH---hemoprotein reductase] + Fatty acid + Oxygen <=> alpha-Hydroxy fatty acid + [Oxidized NADPH---hemoprotein reductase] + H2O (R04121, EC 1.14.14.1). Catalysed by cytochrome P450 / NADPH-cytochrome P450 reductase: PU629_10395.

The pathway described above: Fatty acid degradation - Pullulanibacillus sp. KACC 23026
KEGG pathway puk00071
Class: Metabolism > Lipid metabolism

[Modules complete in this genome]
* beta-Oxidation, acyl-CoA synthesis (M00086)
